One subsystem of EMBL GEMs Brevundimonas vesicularis FDAARGOS 289, a genome-scale metabolic model of Brevundimonas vesicularis FDAARGOS 289: 116 reactions and 45 genes.
The model file names no subsystems; reactions are grouped by the subsystem or pathway that their identifiers have in BiGG, VMH, KEGG or MetaCyc, so a group may be only a fragment of its pathway.

1. 3-oxoacyl-[acyl-carrier-protein] reductase (n-C4:0), EC 1.1.1.100
   Acetoacetyl-ACP + H+ + Nicotinamide adenine dinucleotide phosphate - reduced <=> (3R)-3-Hydroxyacyl-[acyl-carrier protein] + Nicotinamide adenine dinucleotide phosphate  (cytosol)
   Genes: CEP68_RS26150 or phbB or CEP68_RS29875 or fabG

2. 3-hydroxyacyl-[acyl-carrier-protein] dehydratase (n-C4:0), EC 4.2.1.58
   (3R)-3-Hydroxyacyl-[acyl-carrier protein] => But-2-enoyl-[acyl-carrier protein] + H2O  (cytosol)
   Genes: WP_017503956.1 or fabA

3. Enoyl-[acyl-carrier-protein] reductase (NADH) (n-C4:0), EC 2.3.1.-
   But-2-enoyl-[acyl-carrier protein] + H+ + Nicotinamide adenine dinucleotide - reduced => Butyryl-ACP (n-C4:0ACP) + Nicotinamide adenine dinucleotide  (cytosol)
   Genes: WP_088582348.1 or WP_088582645.1

4. 3-oxoacyl-[acyl-carrier-protein] synthase (n-C6:0), EC 2.3.1.86
   Butyryl-ACP (n-C4:0ACP) + H+ + Malonyl-[acyl-carrier protein] => 3-Oxohexanoyl-[acyl-carrier protein] + Acyl carrier protein + CO2  (cytosol)
   Genes: fabB or fabF or CEP68_RS33825 or CEP68_RS20680

5. 3-oxoacyl-[acyl-carrier-protein] reductase (n-C6:0), EC 2.3.1.86
   3-Oxohexanoyl-[acyl-carrier protein] + H+ + Nicotinamide adenine dinucleotide phosphate - reduced <=> (R)-3-Hydroxyhexanoyl-[acyl-carrier protein] + Nicotinamide adenine dinucleotide phosphate  (cytosol)
   Genes: CEP68_RS26150 or phbB or CEP68_RS29875 or fabG

6. 3-hydroxyacyl-[acyl-carrier-protein] dehydratase (n-C6:0), EC 4.2.1.59
   (R)-3-Hydroxyhexanoyl-[acyl-carrier protein] => H2O + Trans-Hex-2-enoyl-[acyl-carrier protein]  (cytosol)
   Genes: WP_017503956.1 or fabA

7. Enoyl-[acyl-carrier-protein] reductase (NADH) (n-C6:0), EC 2.3.1.-
   H+ + Nicotinamide adenine dinucleotide - reduced + Trans-Hex-2-enoyl-[acyl-carrier protein] => Hexanoyl-ACP (n-C6:0ACP) + Nicotinamide adenine dinucleotide  (cytosol)
   Genes: WP_088582348.1 or WP_088582645.1

8. 3-oxoacyl-[acyl-carrier-protein] synthase (n-C8:0), EC 2.3.1.86
   H+ + Hexanoyl-ACP (n-C6:0ACP) + Malonyl-[acyl-carrier protein] => 3-Oxooctanoyl-[acyl-carrier protein] + Acyl carrier protein + CO2  (cytosol)
   Genes: fabB or fabF or CEP68_RS33825 or CEP68_RS20680

9. 3-oxoacyl-[acyl-carrier-protein] reductase (n-C8:0), EC 2.3.1.86
   3-Oxooctanoyl-[acyl-carrier protein] + H+ + Nicotinamide adenine dinucleotide phosphate - reduced <=> (R)-3-Hydroxyoctanoyl-[acyl-carrier protein] + Nicotinamide adenine dinucleotide phosphate  (cytosol)
   Genes: CEP68_RS26150 or phbB or CEP68_RS29875 or fabG

10. 3-hydroxyacyl-[acyl-carrier-protein] dehydratase (n-C8:0), EC 4.2.1.59
   (R)-3-Hydroxyoctanoyl-[acyl-carrier protein] => H2O + Trans-Oct-2-enoyl-[acyl-carrier protein]  (cytosol)
   Genes: WP_017503956.1 or fabA

11. Enoyl-[acyl-carrier-protein] reductase (NADH) (n-C8:0), EC 2.3.1.-
   H+ + Nicotinamide adenine dinucleotide - reduced + Trans-Oct-2-enoyl-[acyl-carrier protein] => Nicotinamide adenine dinucleotide + Octanoyl-ACP (n-C8:0ACP)  (cytosol)
   Genes: WP_088582348.1 or WP_088582645.1

12. 3-oxoacyl-[acyl-carrier-protein] synthase (n-C10:0), EC 2.3.1.86
   H+ + Malonyl-[acyl-carrier protein] + Octanoyl-ACP (n-C8:0ACP) => 3-Oxodecanoyl-[acyl-carrier protein] + Acyl carrier protein + CO2  (cytosol)
   Genes: fabB or fabF or CEP68_RS33825 or CEP68_RS20680

13. 3-oxoacyl-[acyl-carrier-protein] reductase (n-C10:0), EC 2.3.1.86
   3-Oxodecanoyl-[acyl-carrier protein] + H+ + Nicotinamide adenine dinucleotide phosphate - reduced <=> (R)-3-Hydroxydecanoyl-[acyl-carrier protein] + Nicotinamide adenine dinucleotide phosphate  (cytosol)
   Genes: CEP68_RS26150 or phbB or CEP68_RS29875 or fabG

14. 3-hydroxyacyl-[acyl-carrier-protein] dehydratase (n-C10:0), EC 4.2.1.59
   (R)-3-Hydroxydecanoyl-[acyl-carrier protein] => H2O + Trans-Dec-2-enoyl-[acyl-carrier protein]  (cytosol)
   Genes: WP_017503956.1 or fabA

15. Enoyl-[acyl-carrier-protein] reductase (NADH) (n-C10:0), EC 2.3.1.-
   H+ + Nicotinamide adenine dinucleotide - reduced + Trans-Dec-2-enoyl-[acyl-carrier protein] => Decanoyl-ACP (n-C10:0ACP) + Nicotinamide adenine dinucleotide  (cytosol)
   Genes: WP_088582348.1 or WP_088582645.1

16. 3-oxoacyl-[acyl-carrier-protein] synthase (n-C12:0), EC 2.3.1.86
   Decanoyl-ACP (n-C10:0ACP) + H+ + Malonyl-[acyl-carrier protein] => 3-Oxododecanoyl-[acyl-carrier protein] + Acyl carrier protein + CO2  (cytosol)
   Genes: fabB or fabF or CEP68_RS33825 or CEP68_RS20680

17. 3-oxoacyl-[acyl-carrier-protein] reductase (n-C12:0), EC 2.3.1.86
   3-Oxododecanoyl-[acyl-carrier protein] + H+ + Nicotinamide adenine dinucleotide phosphate - reduced <=> (R)-3-Hydroxydodecanoyl-[acyl-carrier protein] + Nicotinamide adenine dinucleotide phosphate  (cytosol)
   Genes: CEP68_RS26150 or phbB or CEP68_RS29875 or fabG

18. 3-hydroxyacyl-[acyl-carrier-protein] dehydratase (n-C12:0), EC 4.2.1.59
   (R)-3-Hydroxydodecanoyl-[acyl-carrier protein] => H2O + Trans-Dodec-2-enoyl-[acyl-carrier protein]  (cytosol)
   Genes: WP_017503956.1 or fabA

19. Enoyl-[acyl-carrier-protein] reductase (NADH) (n-C12:0), EC 2.3.1.-
   H+ + Nicotinamide adenine dinucleotide - reduced + Trans-Dodec-2-enoyl-[acyl-carrier protein] => Dodecanoyl-ACP (n-C12:0ACP) + Nicotinamide adenine dinucleotide  (cytosol)
   Genes: WP_088582348.1 or WP_088582645.1

20. 3-oxoacyl-[acyl-carrier-protein] synthase (n-C14:0), EC 2.3.1.86
   Dodecanoyl-ACP (n-C12:0ACP) + H+ + Malonyl-[acyl-carrier protein] => 3-Oxotetradecanoyl-[acyl-carrier protein] + Acyl carrier protein + CO2  (cytosol)
   Genes: fabB or fabF or CEP68_RS33825 or CEP68_RS20680

21. 3-oxoacyl-[acyl-carrier-protein] reductase (n-C14:0), EC 2.3.1.86
   3-Oxotetradecanoyl-[acyl-carrier protein] + H+ + Nicotinamide adenine dinucleotide phosphate - reduced <=> (R)-3-Hydroxytetradecanoyl-[acyl-carrier protein] + Nicotinamide adenine dinucleotide phosphate  (cytosol)
   Genes: CEP68_RS26150 or phbB or CEP68_RS29875 or fabG

22. 3-hydroxyacyl-[acyl-carrier-protein] dehydratase (n-C14:0), EC 4.2.1.59
   (R)-3-Hydroxytetradecanoyl-[acyl-carrier protein] => H2O + Trans-Tetradec-2-enoyl-[acyl-carrier protein]  (cytosol)
   Genes: WP_017503956.1 or fabA

23. Enoyl-[acyl-carrier-protein] reductase (NADH) (n-C14:0), EC 2.3.1.-
   H+ + Nicotinamide adenine dinucleotide - reduced + Trans-Tetradec-2-enoyl-[acyl-carrier protein] => Myristoyl-ACP (n-C14:0ACP) + Nicotinamide adenine dinucleotide  (cytosol)
   Genes: WP_088582348.1 or WP_088582645.1

24. 3-oxoacyl-[acyl-carrier-protein] synthase (n-C16:0), EC 2.3.1.86
   H+ + Malonyl-[acyl-carrier protein] + Myristoyl-ACP (n-C14:0ACP) => 3-Oxohexadecanoyl-[acyl-carrier protein] + Acyl carrier protein + CO2  (cytosol)
   Genes: fabB or fabF or CEP68_RS33825 or CEP68_RS20680

25. 3-oxoacyl-[acyl-carrier-protein] reductase (n-C16:0), EC 2.3.1.86
   3-Oxohexadecanoyl-[acyl-carrier protein] + H+ + Nicotinamide adenine dinucleotide phosphate - reduced <=> R-3-hydroxypalmitoyl-[acyl-carrier protein] + Nicotinamide adenine dinucleotide phosphate  (cytosol)
   Genes: CEP68_RS26150 or phbB or CEP68_RS29875 or fabG

26. 3-hydroxyacyl-[acyl-carrier-protein] dehydratase (n-C16:0), EC 4.2.1.59
   R-3-hydroxypalmitoyl-[acyl-carrier protein] => H2O + Trans-Hexadec-2-enoyl-[acyl-carrier protein]  (cytosol)
   Genes: WP_017503956.1 or fabA

27. Enoyl-[acyl-carrier-protein] reductase (NADH) (n-C16:0), EC 1.3.1.9
   H+ + Nicotinamide adenine dinucleotide - reduced + Trans-Hexadec-2-enoyl-[acyl-carrier protein] => Nicotinamide adenine dinucleotide + Palmitoyl-ACP (n-C16:0ACP)  (cytosol)
   Genes: WP_088582348.1 or WP_088582645.1

28. 3-oxoacyl-[acyl-carrier-protein] synthase (n-C18:0), EC 2.3.1.41
   H+ + Malonyl-[acyl-carrier protein] + Palmitoyl-ACP (n-C16:0ACP) => 3-Oxooctadecanoyl-[acyl-carrier protein] + Acyl carrier protein + CO2  (cytosol)
   Genes: fabB or fabF or CEP68_RS33825 or CEP68_RS20680

29. 3-oxoacyl-[acyl-carrier-protein] reductase (n-C18:0), EC 1.1.1.100
   3-Oxooctadecanoyl-[acyl-carrier protein] + H+ + Nicotinamide adenine dinucleotide phosphate - reduced <=> (R)-3-Hydroxyoctadecanoyl-[acyl-carrier protein] + Nicotinamide adenine dinucleotide phosphate  (cytosol)
   Genes: CEP68_RS26150 or phbB or CEP68_RS29875 or fabG

30. 3-hydroxyacyl-[acyl-carrier-protein] dehydratase (n-C18:0), EC 4.2.1.61
   (R)-3-Hydroxyoctadecanoyl-[acyl-carrier protein] => H2O + Trans-octadec-2-enoyl-[acyl-carrier protein]  (cytosol)
   Genes: WP_017503956.1 or fabA

31. Enoyl-[acyl-carrier-protein] reductase (NADH) (n-C18:0), EC 1.3.1.9
   H+ + Nicotinamide adenine dinucleotide - reduced + Trans-octadec-2-enoyl-[acyl-carrier protein] => Nicotinamide adenine dinucleotide + Octadecanoyl-ACP (n-C18:0ACP)  (cytosol)
   Genes: WP_088582348.1 or WP_088582645.1

32. Enoyl-[acyl-carrier-protein] reductase (NADPH) (n-C18:0), EC 1.3.1.10
   H+ + Nicotinamide adenine dinucleotide phosphate - reduced + Trans-octadec-2-enoyl-[acyl-carrier protein] => Nicotinamide adenine dinucleotide phosphate + Octadecanoyl-ACP (n-C18:0ACP)  (cytosol)
   Genes: WP_088582645.1

33. Acyl-[acyl-carrier-protein] synthetase (n-C14:0), EC 6.2.1.20
   Acyl carrier protein + ATP + Tetradecanoate (n-C14:0) => AMP + Myristoyl-ACP (n-C14:0ACP) + Diphosphate  (cytosol)
   Genes: CEP68_RS33065 or (CEP68_RS32120 and CEP68_RS33065)

34. Acyl-[acyl-carrier-protein] synthetase  (n-C14:1), EC 6.2.1.20
   Acyl carrier protein + ATP + Tetradecenoate (n-C14:1) => AMP + Diphosphate + Cis-tetradec-7-enoyl-[acyl-carrier protein] (n-C14:1)  (cytosol)
   Genes: CEP68_RS33065 or (CEP68_RS32120 and CEP68_RS33065)

35. 3-oxoacyl-[acyl-carrier-protein] synthase (n-C16:1), EC 2.3.1.41
   H+ + Malonyl-[acyl-carrier protein] + Cis-tetradec-7-enoyl-[acyl-carrier protein] (n-C14:1) => 3-oxo-cis-palm-9-eoyl-[acyl-carrier protein] + Acyl carrier protein + CO2  (cytosol)
   Genes: fabB or fabF or CEP68_RS33825 or CEP68_RS20680

36. 3-oxoacyl-[acyl-carrier-protein] reductase (n-C16:1), EC 1.1.1.100
   3-oxo-cis-palm-9-eoyl-[acyl-carrier protein] + H+ + Nicotinamide adenine dinucleotide phosphate - reduced => (R)-3-hydroxy-cis-palm-9-eoyl-[acyl-carrier protein] + Nicotinamide adenine dinucleotide phosphate  (cytosol)
   Genes: CEP68_RS26150 or phbB or CEP68_RS29875 or fabG

37. 3-hydroxyacyl-[acyl-carrier-protein] dehydratase (n-C16:1), EC 4.2.1.61
   (R)-3-hydroxy-cis-palm-9-eoyl-[acyl-carrier protein] => H2O + Trans-3-cis-9-palmitoleoyl-[acyl-carrier protein]  (cytosol)
   Genes: WP_017503956.1 or fabA

38. Enoyl-[acyl-carrier-protein] reductase (NADH) (n-C16:1), EC 1.3.1.9
   H+ + Nicotinamide adenine dinucleotide - reduced + Trans-3-cis-9-palmitoleoyl-[acyl-carrier protein] => Cis-hexadec-9-enoyl-[acyl-carrier protein] (n-C16:1) + Nicotinamide adenine dinucleotide  (cytosol)
   Genes: WP_088582348.1 or WP_088582645.1

39. 3-oxoacyl-[acyl-carrier-protein] synthase (n-C18:1), EC 2.3.1.179
   H+ + Cis-hexadec-9-enoyl-[acyl-carrier protein] (n-C16:1) + Malonyl-[acyl-carrier protein] => 3-oxo-cis-vacc-11-enoyl-[acyl-carrier protein] + Acyl carrier protein + CO2  (cytosol)
   Genes: fabB or fabF or CEP68_RS33825 or CEP68_RS20680

40. 3-oxoacyl-[acyl-carrier-protein] reductase (n-C18:1), EC 1.1.1.100
   3-oxo-cis-vacc-11-enoyl-[acyl-carrier protein] + H+ + Nicotinamide adenine dinucleotide phosphate - reduced => (R)-3-hydroxy-cis-vacc-11-enoyl-[acyl-carrier protein] + Nicotinamide adenine dinucleotide phosphate  (cytosol)
   Genes: CEP68_RS26150 or phbB or CEP68_RS29875 or fabG

41. 3-hydroxyacyl-[acyl-carrier-protein] dehydratase (n-C18:1), EC 4.2.1.61
   (R)-3-hydroxy-cis-vacc-11-enoyl-[acyl-carrier protein] => H2O + Trans-3-cis-11-vacceoyl-[acyl-carrier protein]  (cytosol)
   Genes: WP_017503956.1 or fabA

42. Enoyl-[acyl-carrier-protein] reductase (NADH) (n-C18:1), EC 1.3.1.9
   H+ + Nicotinamide adenine dinucleotide - reduced + Trans-3-cis-11-vacceoyl-[acyl-carrier protein] => Nicotinamide adenine dinucleotide + Cis-octadec-11-enoyl-[acyl-carrier protein] (n-C18:1)  (cytosol)
   Genes: WP_088582348.1 or WP_088582645.1

43. Enoyl-[acyl-carrier-protein] reductase (NADPH) (n-C18:1), EC 1.3.1.10
   H+ + Nicotinamide adenine dinucleotide phosphate - reduced + Trans-3-cis-11-vacceoyl-[acyl-carrier protein] => Nicotinamide adenine dinucleotide phosphate + Cis-octadec-11-enoyl-[acyl-carrier protein] (n-C18:1)  (cytosol)
   Genes: WP_088582645.1

44. Acyl-[acyl-carrier-protein] synthetase  (n-C16:0), EC 6.2.1.20
   Acyl carrier protein + ATP + Hexadecanoate (n-C16:0) => AMP + Palmitoyl-ACP (n-C16:0ACP) + Diphosphate  (cytosol)
   Genes: CEP68_RS33065 or (CEP68_RS32120 and CEP68_RS33065)

45. Acyl-[acyl-carrier-protein] synthetase  (n-C16:1)
   Acyl carrier protein + ATP + Hexadecenoate (n-C16:1) => AMP + Cis-hexadec-9-enoyl-[acyl-carrier protein] (n-C16:1) + Diphosphate  (cytosol)
   Genes: CEP68_RS33065 or (CEP68_RS32120 and CEP68_RS33065)

46. Acyl-[acyl-carrier-protein] synthetase  (n-C18:1)
   Acyl carrier protein + ATP + Octadecenoate (n-C18:1) => AMP + Cis-octadec-11-enoyl-[acyl-carrier protein] (n-C18:1) + Diphosphate  (cytosol)
   Genes: CEP68_RS33065 or (CEP68_RS32120 and CEP68_RS33065)

47. Acyl-[acyl-carrier-protein] synthetase  (n-C18:0), EC 6.2.1.20
   Acyl carrier protein + ATP + Octadecanoate (n-C18:0) => AMP + Octadecanoyl-ACP (n-C18:0ACP) + Diphosphate  (cytosol)
   Genes: CEP68_RS32120 and CEP68_RS33065

48. Acyl-[acyl-carrier-protein] synthetase  (n-C12:0), EC 6.2.1.
   Acyl carrier protein + ATP + Dodecanoate (n-C12:0) => AMP + Dodecanoyl-ACP (n-C12:0ACP) + Diphosphate  (cytosol)
   Genes: CEP68_RS32120 and CEP68_RS33065

49. Acyl-[acyl-carrier-protein] synthetase  (n-C10:0), EC 6.2.1.20
   Acyl carrier protein + ATP + Decanoate (n-C10:0) => AMP + Decanoyl-ACP (n-C10:0ACP) + Diphosphate  (cytosol)
   Genes: CEP68_RS32120 and CEP68_RS33065

50. Acyl-[acyl-carrier-protein] synthetase  (n-C8:0), EC 6.2.1.
   Acyl carrier protein + ATP + Octanoate (n-C8:0) => AMP + Octanoyl-ACP (n-C8:0ACP) + Diphosphate  (cytosol)
   Genes: CEP68_RS32120 and CEP68_RS33065

51. Enoyl-[acyl-carrier-protein] reductase (NADPH) (n-C16:1), EC 1.3.1.10
   H+ + Nicotinamide adenine dinucleotide phosphate - reduced + Trans-3-cis-9-palmitoleoyl-[acyl-carrier protein] => Cis-hexadec-9-enoyl-[acyl-carrier protein] (n-C16:1) + Nicotinamide adenine dinucleotide phosphate  (cytosol)
   Genes: WP_088582645.1

52. Enoyl-[acyl-carrier-protein] reductase (NADPH) (n-C16:0), EC 1.3.1.10
   H+ + Nicotinamide adenine dinucleotide phosphate - reduced + Trans-Hexadec-2-enoyl-[acyl-carrier protein] => Nicotinamide adenine dinucleotide phosphate + Palmitoyl-ACP (n-C16:0ACP)  (cytosol)
   Genes: WP_088582645.1

53. Enoyl-[acyl-carrier-protein] reductase (NADPH) (n-C14:0), EC 2.3.1.86
   H+ + Nicotinamide adenine dinucleotide phosphate - reduced + Trans-Tetradec-2-enoyl-[acyl-carrier protein] => Myristoyl-ACP (n-C14:0ACP) + Nicotinamide adenine dinucleotide phosphate  (cytosol)
   Genes: WP_088582645.1

54. Enoyl-[acyl-carrier-protein] reductase (NADPH) (n-C12:0), EC 2.3.1.86
   H+ + Nicotinamide adenine dinucleotide phosphate - reduced + Trans-Dodec-2-enoyl-[acyl-carrier protein] => Dodecanoyl-ACP (n-C12:0ACP) + Nicotinamide adenine dinucleotide phosphate  (cytosol)
   Genes: WP_088582645.1

55. Enoyl-[acyl-carrier-protein] reductase (NADPH) (n-C10:0), EC 2.3.1.86
   H+ + Nicotinamide adenine dinucleotide phosphate - reduced + Trans-Dec-2-enoyl-[acyl-carrier protein] => Decanoyl-ACP (n-C10:0ACP) + Nicotinamide adenine dinucleotide phosphate  (cytosol)
   Genes: WP_088582645.1

56. Trans-2-decenoyl-ACP isomerase
   Trans-Dec-2-enoyl-[acyl-carrier protein] <=> Cis-dec-3-enoyl-[acyl-carrier protein] (n-C10:1)  (cytosol)
   Genes: WP_017503956.1 or fabA

57. 3-oxoacyl-[acyl-carrier-protein] synthase (n-C12:1), EC 2.3.1.41
   Cis-dec-3-enoyl-[acyl-carrier protein] (n-C10:1) + H+ + Malonyl-[acyl-carrier protein] => 3-oxo-cis-dodec-5-enoyl-[acyl-carrier protein] + Acyl carrier protein + CO2  (cytosol)
   Genes: fabB or fabF or CEP68_RS33825 or CEP68_RS20680

58. 3-oxoacyl-[acyl-carrier-protein] reductase (n-C12:1), EC 1.1.1.100
   3-oxo-cis-dodec-5-enoyl-[acyl-carrier protein] + H+ + Nicotinamide adenine dinucleotide phosphate - reduced => (R)-3-hydroxy-cis-dodec-5-enoyl-[acyl-carrier protein] + Nicotinamide adenine dinucleotide phosphate  (cytosol)
   Genes: CEP68_RS26150 or phbB or CEP68_RS29875 or fabG

59. 3-hydroxyacyl-[acyl-carrier-protein] dehydratase (n-C12:1), EC 4.2.1.61
   (R)-3-hydroxy-cis-dodec-5-enoyl-[acyl-carrier protein] => H2O + Trans-3-cis-5-dodecenoyl-[acyl-carrier protein]  (cytosol)
   Genes: WP_017503956.1 or fabA

60. Enoyl-[acyl-carrier-protein] reductase (NADH) (n-C12:1), EC 1.3.1.9
   H+ + Nicotinamide adenine dinucleotide - reduced + Trans-3-cis-5-dodecenoyl-[acyl-carrier protein] => Cis-dodec-5-enoyl-[acyl-carrier protein] (n-C12:1) + Nicotinamide adenine dinucleotide  (cytosol)
   Genes: WP_088582348.1 or WP_088582645.1

61. 3-oxoacyl-[acyl-carrier-protein] synthase (n-C14:1), EC 2.3.1.41
   Cis-dodec-5-enoyl-[acyl-carrier protein] (n-C12:1) + H+ + Malonyl-[acyl-carrier protein] => 3-oxo-cis-myristol-7-eoyl-[acyl-carrier protein] + Acyl carrier protein + CO2  (cytosol)
   Genes: fabB or fabF or CEP68_RS33825 or CEP68_RS20680

62. 3-oxoacyl-[acyl-carrier-protein] reductase (n-C14:1), EC 1.1.1.100
   3-oxo-cis-myristol-7-eoyl-[acyl-carrier protein] + H+ + Nicotinamide adenine dinucleotide phosphate - reduced => (R)-3-hydroxy-cis-myristol-7-eoyl-[acyl-carrier protein] + Nicotinamide adenine dinucleotide phosphate  (cytosol)
   Genes: CEP68_RS26150 or phbB or CEP68_RS29875 or fabG

63. 3-hydroxyacyl-[acyl-carrier-protein] dehydratase (n-C14:1), EC 4.2.1.61
   (R)-3-hydroxy-cis-myristol-7-eoyl-[acyl-carrier protein] => H2O + Trans-3-cis-7-myristoleoyl-[acyl-carrier protein]  (cytosol)
   Genes: WP_017503956.1 or fabA

64. Enoyl-[acyl-carrier-protein] reductase (NADH) (n-C14:1), EC 1.3.1.9
   H+ + Nicotinamide adenine dinucleotide - reduced + Trans-3-cis-7-myristoleoyl-[acyl-carrier protein] => Nicotinamide adenine dinucleotide + Cis-tetradec-7-enoyl-[acyl-carrier protein] (n-C14:1)  (cytosol)
   Genes: WP_088582348.1 or WP_088582645.1

65. Enoyl-[acyl-carrier-protein] reductase (NADPH) (n-C14:1), EC 1.3.1.10
   H+ + Nicotinamide adenine dinucleotide phosphate - reduced + Trans-3-cis-7-myristoleoyl-[acyl-carrier protein] => Nicotinamide adenine dinucleotide phosphate + Cis-tetradec-7-enoyl-[acyl-carrier protein] (n-C14:1)  (cytosol)
   Genes: WP_088582645.1

66. Enoyl-[acyl-carrier-protein] reductase (NADPH) (n-C12:1), EC 1.3.1.10
   H+ + Nicotinamide adenine dinucleotide phosphate - reduced + Trans-3-cis-5-dodecenoyl-[acyl-carrier protein] => Cis-dodec-5-enoyl-[acyl-carrier protein] (n-C12:1) + Nicotinamide adenine dinucleotide phosphate  (cytosol)
   Genes: WP_088582645.1

67. Enoyl-[acyl-carrier-protein] reductase (NADPH) (n-C8:0), EC 2.3.1.86
   H+ + Nicotinamide adenine dinucleotide phosphate - reduced + Trans-Oct-2-enoyl-[acyl-carrier protein] => Nicotinamide adenine dinucleotide phosphate + Octanoyl-ACP (n-C8:0ACP)  (cytosol)
   Genes: WP_088582645.1

68. Enoyl-[acyl-carrier-protein] reductase (NADPH) (n-C6:0), EC 2.3.1.86
   H+ + Nicotinamide adenine dinucleotide phosphate - reduced + Trans-Hex-2-enoyl-[acyl-carrier protein] => Hexanoyl-ACP (n-C6:0ACP) + Nicotinamide adenine dinucleotide phosphate  (cytosol)
   Genes: WP_088582645.1

69. Enoyl-[acyl-carrier-protein] reductase (NADPH) (n-C4:0), EC 2.3.1.86
   But-2-enoyl-[acyl-carrier protein] + H+ + Nicotinamide adenine dinucleotide phosphate - reduced => Butyryl-ACP (n-C4:0ACP) + Nicotinamide adenine dinucleotide phosphate  (cytosol)
   Genes: WP_088582645.1

70. D-alanine-D-alanine ligase (reversible), EC 6.3.2.4
   2 D-Alanine + ATP <=> ADP + D-Alanyl-D-alanine + H+ + Phosphate  (cytosol)
   Genes: CEP68_RS20365

71. UDP-N-acetylmuramoyl-L-alanyl-D-glutamyl-meso-2,6-diaminopimeloyl-D-alanyl-D-alanine synthetase, EC 6.3.2.10
   D-Alanyl-D-alanine + ATP + UDP-N-acetylmuramoyl-L-alanyl-D-gamma-glutamyl-meso-2,6-diaminopimelate => ADP + H+ + Phosphate + UDP-N-acetylmuramoyl-L-alanyl-D-glutamyl-meso-2,6-diaminopimeloyl-D-alanyl-D-alanine  (cytosol)
   Genes: CEP68_RS20505

72. Phospho-N-acetylmuramoyl-pentapeptide-transferase (meso-2,6-diaminopimelate), EC 2.7.8.13
   Undecaprenyl phosphate + UDP-N-acetylmuramoyl-L-alanyl-D-glutamyl-meso-2,6-diaminopimeloyl-D-alanyl-D-alanine => Undecaprenyl-diphospho-N-acetylmuramoyl-L-alanyl-D-glutamyl-meso-2,6-diaminopimeloyl-D-alanyl-D-alanine + UMP  (cytosol)
   Genes: mraY

73. UDP-N-acetylglucosamine-N-acetylmuramyl-(pentapeptide)pyrophosphoryl-undecaprenol N-acetylglucosamine transferase, EC 2.4.1.227
   UDP-N-acetyl-D-glucosamine + Undecaprenyl-diphospho-N-acetylmuramoyl-L-alanyl-D-glutamyl-meso-2,6-diaminopimeloyl-D-alanyl-D-alanine => H+ + Undecaprenyl-diphospho-N-acetylmuramoyl-(N-acetylglucosamine)-L-ala-D-glu-meso-2,6-diaminopimeloyl-D-ala-D-ala + UDP  (cytosol)
   Genes: murG

74. Fatty-acid-CoA ligase (decanoate transport via vectoral Co-A coupling)
   ATP [cytosol] + Coenzyme A [cytosol] + Decanoate (n-C10:0) [periplasm] + H+ [periplasm] => AMP [cytosol] + Decanoyl-CoA (n-C10:0CoA) [cytosol] + H+ [cytosol] + Diphosphate [cytosol]
   Genes: CEP68_RS20025 or CEP68_RS32040

75. Fatty-acid-CoA thioesterase (decanoate), EC 3.1.2.2
   Decanoyl-CoA (n-C10:0CoA) + H2O => Coenzyme A + Decanoate (n-C10:0) + H+  (cytosol)

76. Fatty-acid-CoA ligase (dodecanoate transport via vectoral Co-A coupling)
   ATP [cytosol] + Coenzyme A [cytosol] + Dodecanoate (n-C12:0) [periplasm] + H+ [periplasm] => AMP [cytosol] + Dodecanoyl-CoA (n-C12:0CoA) [cytosol] + H+ [cytosol] + Diphosphate [cytosol]
   Genes: CEP68_RS20025 or CEP68_RS32040

77. Fatty-acid-CoA ligase (tetradecanoate transport via vectoral Co-A coupling)
   ATP [cytosol] + Coenzyme A [cytosol] + H+ [periplasm] + Tetradecanoate (n-C14:0) [periplasm] => AMP [cytosol] + H+ [cytosol] + Diphosphate [cytosol] + Tetradecanoyl-CoA (n-C14:0CoA) [cytosol]
   Genes: CEP68_RS20025 or CEP68_RS32040

78. Fatty-acid-CoA thioesterase (tetradecanoate), EC 3.1.2.2
   H2O + Tetradecanoyl-CoA (n-C14:0CoA) => Coenzyme A + H+ + Tetradecanoate (n-C14:0)  (cytosol)
   Genes: WP_066624564.1

79. Fatty-acid-CoA ligase (tetradecenoate transport via vectoral Co-A coupling)
   ATP [cytosol] + Coenzyme A [cytosol] + H+ [periplasm] + Tetradecenoate (n-C14:1) [periplasm] => AMP [cytosol] + H+ [cytosol] + Diphosphate [cytosol] + Tetradecenoyl-CoA (n-C14:1CoA) [cytosol]
   Genes: CEP68_RS20025 or CEP68_RS32040

80. Fatty-acid-CoA thioesterase (tetradecenoate)
   H2O + Tetradecenoyl-CoA (n-C14:1CoA) => Coenzyme A + H+ + Tetradecenoate (n-C14:1)  (cytosol)

81. Fatty-acid-CoA ligase (hexadecanoate transport via vectoral Co-A coupling)
   ATP [cytosol] + Coenzyme A [cytosol] + H+ [periplasm] + Hexadecanoate (n-C16:0) [periplasm] => AMP [cytosol] + H+ [cytosol] + Palmitoyl-CoA (n-C16:0CoA) [cytosol] + Diphosphate [cytosol]
   Genes: CEP68_RS20025 or CEP68_RS32040

82. Fatty-acid-CoA thioesterase (hexadecanoate), EC 3.1.2.22
   H2O + Palmitoyl-CoA (n-C16:0CoA) => Coenzyme A + H+ + Hexadecanoate (n-C16:0)  (cytosol)
   Genes: WP_066624564.1

83. Fatty-acid-CoA ligase (hexadecenoate transport via vectoral Co-A coupling)
   ATP [cytosol] + Coenzyme A [cytosol] + H+ [periplasm] + Hexadecenoate (n-C16:1) [periplasm] => AMP [cytosol] + H+ [cytosol] + Hexadecenoyl-CoA (n-C16:1CoA) [cytosol] + Diphosphate [cytosol]
   Genes: CEP68_RS20025 or CEP68_RS32040

84. Fatty-acid-CoA thioesterase (hexadecenoate)
   H2O + Hexadecenoyl-CoA (n-C16:1CoA) => Coenzyme A + H+ + Hexadecenoate (n-C16:1)  (cytosol)
   Genes: WP_066624564.1

85. Fatty-acid-CoA ligase (octadecanoate transport via vectoral Co-A coupling)
   ATP [cytosol] + Coenzyme A [cytosol] + H+ [periplasm] + Octadecanoate (n-C18:0) [periplasm] => AMP [cytosol] + H+ [cytosol] + Diphosphate [cytosol] + Stearoyl-CoA (n-C18:0CoA) [cytosol]
   Genes: CEP68_RS20025 or CEP68_RS32040

86. Fatty-acid-CoA ligase (octadecenoate transport via vectoral Co-A coupling)
   ATP [cytosol] + Coenzyme A [cytosol] + H+ [periplasm] + Octadecenoate (n-C18:1) [periplasm] => AMP [cytosol] + H+ [cytosol] + Octadecenoyl-CoA (n-C18:1CoA) [cytosol] + Diphosphate [cytosol]
   Genes: CEP68_RS20025 or CEP68_RS32040

87. Fatty-acid-CoA ligase (hexanoate transport via vectoral Co-A coupling)
   ATP [cytosol] + Coenzyme A [cytosol] + H+ [periplasm] + Hexanoate (n-C6:0) [periplasm] => AMP [cytosol] + H+ [cytosol] + Hexanoyl-CoA (n-C6:0CoA) [cytosol] + Diphosphate [cytosol]
   Genes: CEP68_RS20025 or CEP68_RS32040

88. Fatty-acid-CoA ligase (octanoate transport via vectoral Co-A coupling)
   ATP [cytosol] + Coenzyme A [cytosol] + H+ [periplasm] + Octanoate (n-C8:0) [periplasm] => AMP [cytosol] + H+ [cytosol] + Octanoyl-CoA (n-C8:0CoA) [cytosol] + Diphosphate [cytosol]
   Genes: CEP68_RS20025 or CEP68_RS32040

89. Fatty-acid-CoA thioesterase (octanoate)
   H2O + Octanoyl-CoA (n-C8:0CoA) => Coenzyme A + H+ + Octanoate (n-C8:0)  (cytosol)

90. Glucosamine-1-phosphate N-acetyltransferase, EC 2.3.1.157
   Acetyl-CoA + D-Glucosamine 1-phosphate => N-Acetyl-D-glucosamine 1-phosphate + Coenzyme A + H+  (cytosol)
   Genes: glmU

91. UDP-N-acetylglucosamine diphosphorylase, EC 2.7.7.23
   N-Acetyl-D-glucosamine 1-phosphate + H+ + UTP => Diphosphate + UDP-N-acetyl-D-glucosamine  (cytosol)
   Genes: glmU

92. UDP-N-acetylglucosamine 1-carboxyvinyltransferase, EC 2.5.1.7
   Phosphoenolpyruvate + UDP-N-acetyl-D-glucosamine => Phosphate + UDP-N-acetyl-3-O-(1-carboxyvinyl)-D-glucosamine  (cytosol)
   Genes: murA

93. UDP-N-acetylenolpyruvoylglucosamine reductase, EC 1.3.1.98
   H+ + Nicotinamide adenine dinucleotide phosphate - reduced + UDP-N-acetyl-3-O-(1-carboxyvinyl)-D-glucosamine => Nicotinamide adenine dinucleotide phosphate + UDP-N-acetylmuramate  (cytosol)
   Genes: murB

94. UDP-N-acetylmuramoyl-L-alanine synthetase, EC 6.3.2.8
   L-Alanine + ATP + UDP-N-acetylmuramate => ADP + H+ + Phosphate + UDP-N-acetylmuramoyl-L-alanine  (cytosol)
   Genes: CEP68_RS21545 or murC

95. UDP-N-acetylmuramoyl-L-alanyl-D-glutamate synthetase, EC 6.3.2.9
   ATP + D-Glutamate + UDP-N-acetylmuramoyl-L-alanine => ADP + H+ + Phosphate + UDP-N-acetylmuramoyl-L-alanyl-D-glutamate  (cytosol)
   Genes: murD

96. UDP-N-acetylmuramoyl-L-alanyl-D-glutamyl-meso-2,6-diaminopimelate synthetase, EC 6.3.2.13
   Meso-2,6-Diaminoheptanedioate + ATP + UDP-N-acetylmuramoyl-L-alanyl-D-glutamate => ADP + H+ + Phosphate + UDP-N-acetylmuramoyl-L-alanyl-D-gamma-glutamyl-meso-2,6-diaminopimelate  (cytosol)
   Genes: CEP68_RS20510

97. Glucose-1-phosphate thymidylyltransferase, EC 2.7.7.24
   DTTP + D-Glucose 1-phosphate + H+ => DTDPglucose + Diphosphate  (cytosol)
   Genes: rfbA

98. DTDPglucose 4,6-dehydratase, EC 4.2.1.46
   DTDPglucose => DTDP-4-dehydro-6-deoxy-D-glucose + H2O  (cytosol)
   Genes: CEP68_RS24695 or WP_066628931.1 or rfbB

99. DTDP-4-dehydrorhamnose 3,5-epimerase, EC 5.1.3.13
   DTDP-4-dehydro-6-deoxy-D-glucose => DTDP-4-dehydro-6-deoxy-L-mannose  (cytosol)
   Genes: rfbC

100. DTDP-4-dehydrorhamnose reductase, EC 1.1.1.133
   DTDP-4-dehydro-6-deoxy-L-mannose + H+ + Nicotinamide adenine dinucleotide phosphate - reduced => DTDP-L-rhamnose + Nicotinamide adenine dinucleotide phosphate  (cytosol)
   Genes: rfbD

101. UTP-glucose-1-phosphate uridylyltransferase (irreversible), EC 2.7.7.9
   D-Glucose 1-phosphate + H+ + UTP => Diphosphate + UDPglucose  (cytosol)
   Genes: galU

102. UDPglucose 6-dehydrogenase, EC 1.1.1.22
   H2O + 2 Nicotinamide adenine dinucleotide + UDPglucose => 3 H+ + 2 Nicotinamide adenine dinucleotide - reduced + UDP-D-glucuronate  (cytosol)
   Genes: CEP68_RS29840

103. Glutamine-fructose-6-phosphate transaminase, EC 2.6.1.16
   D-Fructose 6-phosphate + L-Glutamine => D-Glucosamine 6-phosphate + L-Glutamate  (cytosol)
   Genes: glmS

104. Phosphoglucosamine mutase, EC 5.4.2.10
   D-Glucosamine 1-phosphate <=> D-Glucosamine 6-phosphate  (cytosol)
   Genes: glmM

105. Glutamate racemase, EC 5.1.1.3
   D-Glutamate <=> L-Glutamate  (cytosol)
   Genes: CEP68_RS23590

106. Murein D,D-carboxypeptidase (murein5px4p) (periplasm), EC 3.4.16.4
   H2O + Two disacharide linked murein units, pentapeptide crosslinked tetrapeptide (A2pm->D-ala) (middle of chain) => D-Alanine + Two disacharide linked murein units, tetrapeptide corsslinked tetrapeptide (A2pm->D-ala) (middle of chain)  (extracellular space)
   Genes: CEP68_RS31125

107. Murein D,D-carboxypeptidase (murein5px4px4p) (periplasm), EC 3.4.16.4
   H2O + Three disacharide linked murein units (pentapeptide crosslinked tetrapeptide (A2pm->D-ala) tetrapeptide corsslinked tetrapeptide (A2pm->D-ala)) (middle of chain) => D-Alanine + Three disacharide linked murein units (tetrapeptide crosslinked tetrapeptide (A2pm->D-ala) & tetrapeptide corsslinked tetrapeptide (A2pm->D-ala)) (middle of chain)  (extracellular space)
   Genes: CEP68_RS31125

108. Murein D,D-carboxypeptidase (murein5p5p) (periplasm), EC 3.4.16.4
   H2O + Two linked disacharide pentapeptide murein units (uncrosslinked, middle of chain) => D-Alanine + Two linked disacharide pentapeptide and tetrapeptide murein units (uncrosslinked, middle of chain)  (extracellular space)
   Genes: CEP68_RS31125

109. Murein D,D-carboxypeptidase (murein5p4p) (periplasm), EC 3.4.16.4
   H2O + Two linked disacharide pentapeptide and tetrapeptide murein units (uncrosslinked, middle of chain) => D-Alanine + Two linked disacharide tetrapeptide murein units (uncrosslinked, middle of chain)  (extracellular space)
   Genes: CEP68_RS31125

110. Murein D,D-carboxypeptidase (murein5p3p) (periplasm), EC 3.4.16.4
   H2O + Two linked disacharide pentapeptide and tripeptide murein units (uncrosslinked, middle of chain) => D-Alanine + Two linked disacharide tetrapeptide and tripeptide murein units (uncrosslinked, middle of chain)  (extracellular space)
   Genes: CEP68_RS31125

111. Myo-inositol 1-phosphatase, EC 3.1.3.25
   H2O + 1D-myo-Inositol 1-phosphate => Myo-Inositol + Phosphate  (cytosol)
   Genes: CEP68_RS30700 or hisN

112. Undecaprenyl-diphosphatase
   H2O + Undecaprenyl diphosphate => H+ + Phosphate + Undecaprenyl phosphate  (cytosol)
   Genes: CEP68_RS22485

113. Undecaprenyl phosphate transport (external to cytoplasm)
   Undecaprenyl phosphate [extracellular space] => Undecaprenyl phosphate [cytosol]

114. GDP-mannose mannosyl hydrolase
   GDP-D-mannose + H2O => GDP + H+ + D-Mannose  (cytosol)

115. GDP-mannose phyrophosphatase, EC 3.6.1.21
   GDP-D-mannose + H2O => GMP + 2 H+ + D-Mannose 1-phosphate  (cytosol)

116. Mannose-1-phosphate guanylyltransferase (GDP), EC 2.7.7.22
   GDP + H+ + D-Mannose 1-phosphate => GDP-D-mannose + Phosphate  (cytosol)
   Genes: murU or WP_066629012.1

Genes: WP_017503956.1, fabA, CEP68_RS26150, phbB, CEP68_RS29875, fabG, fabB, fabF, CEP68_RS33825, CEP68_RS20680, CEP68_RS33065, CEP68_RS32120, CEP68_RS20365, WP_088582348.1, WP_088582645.1, WP_066624564.1, CEP68_RS20025, CEP68_RS32040, glmU, rfbA, galU, glmS, CEP68_RS23590, murU, WP_066629012.1, CEP68_RS31125, CEP68_RS30700, hisN, mraY, glmM, rfbC, rfbD, CEP68_RS24695, WP_066628931.1, rfbB, CEP68_RS20510, murA, murG, murD, CEP68_RS21545, murC, murB, CEP68_RS22485, CEP68_RS29840, CEP68_RS20505

Subsystem: Cell Envelope Biosynthesis